Pectin degradation in Tetracentron sinense

Class: Glycan metabolism. Proteins placed by automatic annotation (unreviewed entries).

Sub-pathway: 2-dehydro-3-deoxy-D-gluconate from pectin
Step 1 of 5: pectinesterase (EC 3.1.1.11). Genes: HHK36_032636 (A0A834Y734), HHK36_032635 (A0A834Y8V7), HHK36_028711 (A0A834YCY5), HHK36_028666 (A0A834YDI9), HHK36_028707 (A0A834YDU4), HHK36_031262 (A0A834YEE0), HHK36_026373 (A0A834YEW8), HHK36_026323 (A0A834YFV1), HHK36_026304 (A0A834YGL5), HHK36_028708 (A0A834YHV6), HHK36_029155 (A0A834YIP0), HHK36_026306 (A0A834YK08), HHK36_023178 (A0A834YL21), HHK36_026305 (A0A834YL40), HHK36_024500 (A0A834YL42), HHK36_025345 (A0A834YL73), HHK36_021946 (A0A834YQL9), HHK36_021949 (A0A834YSL0), HHK36_023019 (A0A834YSZ2), HHK36_021947 (A0A834YU12), HHK36_020814 (A0A834YVT6), HHK36_021948 (A0A834YW58), HHK36_020815 (A0A834YXR1), HHK36_016688 (A0A834Z373), HHK36_017724 (A0A834Z3A6), HHK36_018124 (A0A834Z3B1), HHK36_012368 (A0A834Z5N7), HHK36_014476 (A0A834Z823), HHK36_014474 (A0A834Z8D2), HHK36_014475 (A0A834Z8S4), HHK36_012239 (A0A834Z8Y4), HHK36_009265 (A0A834ZCN7), HHK36_005945 (A0A834ZGB3), HHK36_006139 (A0A834ZRB5), HHK36_002248 (A0A834ZZJ1), HHK36_000958 (A0A835A1Z7), HHK36_001310 (A0A835A2J8), HHK36_027958 (A0A835D1P7), HHK36_026302 (A0A835D242), HHK36_026332 (A0A835D250), HHK36_026392 (A0A835D263), HHK36_025347 (A0A835D5G1), HHK36_023975 (A0A835D5P9), HHK36_024689 (A0A835D6Y3), HHK36_023020 (A0A835D7C0), HHK36_021925 (A0A835D7I6), HHK36_021950 (A0A835D7V6), HHK36_020930 (A0A835D8F6), HHK36_014450 (A0A835DFE1), HHK36_012367 (A0A835DFG5), HHK36_012151 (A0A835DHT9), HHK36_006746 (A0A835DKM9), HHK36_006241 (A0A835DKP2), HHK36_005938 (A0A835DNM7), HHK36_005596 (A0A835DQU0)
  [(1->4)-alpha-D-galacturonosyl methyl ester](n) + n H2O = [(1->4)-alpha-D-galacturonosyl](n) + n methanol + n H(+) [RHEA:22380]

Not placed at a step:
Other members. Genes: HHK36_031744 (A0A834YBZ8), HHK36_028667 (A0A834YFG1), HHK36_026676 (A0A834YH91), HHK36_026307 (A0A834YJ74), HHK36_026532 (A0A834YJU1), HHK36_025079 (A0A834YLE7), HHK36_024050 (A0A834YML0), HHK36_023878 (A0A834YNG8), HHK36_022408 (A0A834YPJ5), HHK36_018991 (A0A834YVE8), HHK36_020400 (A0A834YXJ7), HHK36_010701 (A0A834ZA21), HHK36_010912 (A0A834ZB63), HHK36_013004 (A0A834ZGB6), HHK36_005818 (A0A834ZL84), HHK36_005794 (A0A834ZLQ5), HHK36_002500 (A0A834ZQF1), HHK36_031967 (A0A835CY27), HHK36_029513 (A0A835D1V0), HHK36_027017 (A0A835D363), HHK36_025346 (A0A835D3H0), HHK36_022992 (A0A835D6K3), HHK36_024782 (A0A835D714), HHK36_019221 (A0A835D9E7), HHK36_020650 (A0A835DB85), HHK36_015700 (A0A835DD26), HHK36_015286 (A0A835DDQ4), HHK36_011235 (A0A835DH17), HHK36_007495 (A0A835DLU6), HHK36_003405 (A0A835DNX0), HHK36_004236 (A0A835DQ06), HHK36_007496 (A0A835DQ58), HHK36_005505 (A0A835DQR8)
